L-serine biosynthesis in Nocardioides albus

Class: Amino-acid biosynthesis. Proteins placed by automatic annotation (unreviewed entries).

Sub-pathway: L-serine from 3-phospho-D-glycerate
Step 2 of 3: phosphoserine transaminase (EC 2.6.1.52). Genes: serC (FHS12_000593, A0A7W5F707)
  O-phospho-L-serine + 2-oxoglutarate = 3-phosphooxypyruvate + L-glutamate [RHEA:14329]
  4-(phosphooxy)-L-threonine + 2-oxoglutarate = (R)-3-hydroxy-2-oxo-4-phosphooxybutanoate + L-glutamate [RHEA:16573]
Step 3 of 3: phosphoserine phosphatase (EC 3.1.3.3). Genes: FHS12_002487 (A0A7W5A4W7)
  O-phospho-D-serine + H2O = D-serine + phosphate [RHEA:24873]
  O-phospho-L-serine + H2O = L-serine + phosphate [RHEA:21208]
